TRAV8-4: predicted functional interactions
Reactome functional interaction network. Organism: Homo sapiens.

- TRAV8-4 has a predicted functional interaction (classifier score) with CD2 (0.92), CRTAM (0.88), FCRL6 (0.89), LAX1 (0.90), SIT1 (0.91), SLAMF6 (0.92), SPN (0.89), THEMIS (0.91), TRAV12-1 (0.95), TRAV12-2 (0.93), TRAV12-3 (0.91), TRAV13-1 (0.96), TRAV13-2 (0.92), TRAV14DV4 (0.88), TRAV17 (0.91), TRAV2 (0.94), TRAV21 (0.88), TRAV22 (0.88), TRAV26-1 (0.89), TRAV3 (0.95), TRAV4 (0.88), TRAV5 (0.92), TRAV6 (0.91), TRAV8-2 (0.94), TRAV8-3 (0.92), TRAV8-6 (0.91), TRAV9-2 (0.88), TRBC2 (0.91), TRBV11-2 (0.90), TRBV18 (0.91), TRBV19 (0.95), TRBV2 (0.93), TRBV20-1 (0.96), TRBV27 (0.91), TRBV28 (0.96), TRBV29-1 (0.93), TRBV3-1 (0.93), TRBV4-1 (0.91), TRBV4-2 (0.90), TRBV5-1 (0.95), TRBV5-4 (0.88), TRBV5-6 (0.91), TRBV6-1 (0.91), TRBV6-5 (0.92), TRBV6-6 (0.90), TRBV7-6 (0.91), TRBV9 (0.91).